External stimuli response > salinity > SOS (Salt Overly Sensitive) signalling pathway > SOS3-SOS2 signalling > protein kinase (SOS2)
Anthoceros agrestis, MapMan bin assignment (PLAZA 5.0)

Identifier: 26.6.1.1.2
Parent bin: External stimuli response > salinity > SOS (Salt Overly Sensitive) signalling pathway > SOS3-SOS2 signalling

Genes assigned to this bin (1):
- AagrBONN_evm.TU.Sc2ySwM_340.99
